Serotonin biosynthesis in Moschus moschiferus

Class: Aromatic compound metabolism. Proteins placed by automatic annotation (unreviewed entries).

Sub-pathway: serotonin from L-tryptophan
Step 1 of 2: tryptophan 5-monooxygenase (EC 1.14.16.4). Genes: TPH2 (A0A8C6D8P9), TPH1 (A0A8C6DTT1)
  (6R)-L-erythro-5,6,7,8-tetrahydrobiopterin + L-tryptophan + O2 = 5-hydroxy-L-tryptophan + (4aS,6R)-4a-hydroxy-L-erythro-5,6,7,8-tetrahydrobiopterin [RHEA:16709]
